Organism: Georgenia subflava. Proteins placed by automatic annotation (unreviewed entries).

Sub-pathway: GMP from XMP (L-Gln route)
Step 1 of 1: GMP synthase (glutamine-hydrolyzing) (EC 6.3.5.2). Genes: guaA (GB881_16685, A0A6N7ERC6)
  XMP + L-glutamine + ATP + H2O = GMP + L-glutamate + AMP + diphosphate + 2 H(+) [RHEA:11680]

Pathway: GMP biosynthesis (purine metabolism) in Georgenia subflava.
